# Protein modification > phosphorylation > protein aspartate phosphatase superfamily > FCP phosphatase families > subcluster H/CPL3-4 phosphatase

Organism: Erigeron canadensis
Source: MapMan bin assignment (PLAZA 5.0)

Genes assigned to this bin (4):
ECA234G2782 ECA233G4298 ECA233G3518 ECA246G3785

Identifier: 18.4.26.1.6
Parent bin: Protein modification > phosphorylation > protein aspartate phosphatase superfamily > FCP phosphatase families
